Methylerythritol phosphate pathway

Organism: Fragaria vesca
Source: Plant Reactome R-FVE-1119464; GO: isopentenyl diphosphate biosynthetic process, methylerythritol phosphate pathway (GO:0019288)

Inferred computationally, by protein orthology, from the curated rice pathway; names of forms and residue numbers follow that pathway's proteins.

Part of: Cofactor biosyntheses

Steps, following the curated links (steps without a link are placed after those that make their inputs):

1. 1-deoxy-D-xylulose-5-phosphate synthase
Equation: GA3P + PYR → 1-deoxy-D-xylulose 5-phosphate + CO2
Takes place in: plastid stroma
Catalyst: 1-deoxy-D-xylulose-5-phosphate synthase, 1-deoxy-D-xylulose-5-phosphate synthase activity (EC 2.2.1.7)
Where:
  GA3P = D-glyceraldehyde 3-phosphate(2-)
  PYR = pyruvate
  1-deoxy-D-xylulose-5-phosphate synthase = any of Homologues of transketolase (LOC_OS05G33840.1), mrna11698.1-v1.0-hybrid
  Homologues of transketolase (LOC_OS05G33840.1) = any of mrna06697.1-v1.0-hybrid, mrna20709.1-v1.0-hybrid

2. 2-C-methyl-D-erythritol-4-phosphate+NADP+->1-deoxy-D-xylulose 5-phosphate+NADPH
Equation: 1-deoxy-D-xylulose 5-phosphate + NADPH → 2-C-methyl-D-erythritol-4-phosphate + NADP+
Takes place in: plastid stroma
Catalyst: mrna32184.1-v1.0-hybrid, 1-deoxy-D-xylulose-5-phosphate reductoisomerase activity (EC 1.1.1.267)
Where:
  2-C-methyl-D-erythritol-4-phosphate = 2-C-methyl-D-erythritol 4-(dihydrogen phosphate)
Follows, from another pathway: 1-deoxy-D-xylulose-5-phosphate synthase (in Pyridoxal 5'-phosphate biosynthesis)
Leads to: step 3

3. 2-C-methyl-D-erythritol 4-phosphate cytidylyltransferase
Equation: 2-C-methyl-D-erythritol-4-phosphate + CTP → 4-(cytidine 5'-diphospho)-2-C-methyl-D-erythritol + PPi
Takes place in: plastid stroma
Catalyst: mrna29120.1-v1.0-hybrid, 2-C-methyl-D-erythritol 4-phosphate cytidylyltransferase activity (EC 2.7.7.60)
Where:
  4-(cytidine 5'-diphospho)-2-C-methyl-D-erythritol = 4-CDP-2-C-methyl-D-erythritol
Leads to: step 4

4. 4-(cytidine 5'-diphospho)-2-C-methyl-D-erythritol kinase
Equation: 4-(cytidine 5'-diphospho)-2-C-methyl-D-erythritol + ATP → 2-phospho-4-(cytidine 5'-diphospho)-2-C-methyl-D-erythritol + ADP
Takes place in: plastid stroma
Catalyst: mrna15368.1-v1.0-hybrid, 4-(cytidine 5'-diphospho)-2-C-methyl-D-erythritol kinase activity (EC 2.7.1.148)
Where:
  2-phospho-4-(cytidine 5'-diphospho)-2-C-methyl-D-erythritol = 4-CDP-2-C-methyl-D-erythritol 2-phosphate
Leads to: step 5

5. 2-C-methyl-D-erythritol 2,4-cyclodiphosphate synthase
Equation: 2-phospho-4-(cytidine 5'-diphospho)-2-C-methyl-D-erythritol → 2-C-methyl-D-erythritol-2,4-cyclodiphosphate + cytidine 5'-monophosphate
Takes place in: plastid stroma
Catalyst: 2-C-methyl-D-erythritol 2,4-cyclodiphosphate synthase., 2-C-methyl-D-erythritol 2,4-cyclodiphosphate synthase activity (EC 4.6.1.12)
Where:
  2-C-methyl-D-erythritol-2,4-cyclodiphosphate = 2-C-methyl-D-erythritol 2,4-cyclic diphosphate
  2-C-methyl-D-erythritol 2,4-cyclodiphosphate synthase. = any of mrna31840.1-v1.0-hybrid, mrna02538.1-v1.0-hybrid
Leads to: step 6

6. 1-hydroxy-2-methyl-2-(E)-butenyl 4-diphosphate+H2O+a protein disulfide->2-C-methyl-D-erythritol-2,4-cyclodiphosphate+a protein dithiol
Equation: 2-C-methyl-D-erythritol-2,4-cyclodiphosphate + a protein dithiol → 1-hydroxy-2-methyl-2-(E)-butenyl 4-diphosphate + a protein disulfide + H2O
Takes place in: plastid stroma
Catalyst: mrna04974.1-v1.0-hybrid, oxidoreductase activity, acting on CH or CH2 groups, disulfide as acceptor (EC 1.17.4)
Where:
  a protein dithiol = protein dithiol
  1-hydroxy-2-methyl-2-(E)-butenyl 4-diphosphate = (2E)-4-hydroxy-3-methylbut-2-en-1-yl diphosphate
  a protein disulfide = protein disulfide

7. 1-hydroxy-2-methyl-2-(E)-butenyl 4-diphosphate+NAD(P)H+H+->delta3-isopentenyl-PP+NAD(P)++H2O
Equation: 1-hydroxy-2-methyl-2-(E)-butenyl 4-diphosphate + NAD(P)H + H+ → IPPP + H2O + NAD(P)+
Takes place in: plastid stroma
Catalyst: mrna19681.1-v1.0-hybrid, 4-hydroxy-3-methylbut-2-enyl diphosphate reductase activity (EC 1.17.7.4)
Where:
  NAD(P)H = any of NADH, NADPH
  IPPP = isopentenyl diphosphate(3-)
  NAD(P)+ = any of NAD+, NADP+
Leads to: step 8
Leads on, in another pathway, to: isopentenyl-diphosphate delta-isomerase (in Mevalonate pathway)

8. Isopentenyl-diphosphate delta-isomerase
Equation: IPPP → DMAPP
Takes place in: plastid stroma
Where:
  DMAPP = prenyl diphosphate
Follows, from another pathway: diphosphomevalonate decarboxylase (in Mevalonate pathway)

9. 1-hydroxy-2-methyl-2-(E)-butenyl 4-diphosphate+NAD(P)H+H+->dimethylallyl-PP+NAD(P)++H2O
Equation: 1-hydroxy-2-methyl-2-(E)-butenyl 4-diphosphate + NAD(P)H + H+ → DMAPP + NAD(P)+ + H2O
Takes place in: plastid stroma
Catalyst: mrna19681.1-v1.0-hybrid, 4-hydroxy-3-methylbut-2-enyl diphosphate reductase activity (EC 1.17.7.4)

Participating genes (10): mrna02538.1-v1.0-hybrid, mrna04974.1-v1.0-hybrid, mrna06697.1-v1.0-hybrid, mrna11698.1-v1.0-hybrid, mrna15368.1-v1.0-hybrid, mrna19681.1-v1.0-hybrid, mrna20709.1-v1.0-hybrid, mrna29120.1-v1.0-hybrid, mrna31840.1-v1.0-hybrid, mrna32184.1-v1.0-hybrid